A KEGG organism pathway
Organism: Brettanomyces bruxellensis (Eukaryotes > Fungi > Ascomycetes > Pichiomycetes)
Genes are placed on KEGG's reference pathway by orthology. The organism may not use every step.

Reaction sequence 1 (genes listed for only part of it):
Step 1: D-Galactose => alpha-D-Galactose. Reaction R10619. No gene is listed for this step.
Step 2: alpha-D-Galactose => alpha-D-Galactose 1-phosphate. ATP + alpha-D-Galactose <=> ADP + alpha-D-Galactose 1-phosphate (R01092, EC 2.7.1.6). Catalysed by galactokinase: BRETT_004066.
Step 3: alpha-D-Galactose 1-phosphate + UDP-glucose <=> UDP-alpha-D-galactose + D-Glucose 1-phosphate. UDP-glucose + alpha-D-Galactose 1-phosphate <=> D-Glucose 1-phosphate + UDP-alpha-D-galactose (R00955, EC 2.7.7.12). Catalysed by UDPglucose--hexose-1-phosphate uridylyltransferase: GAL7 (BRETT_004067).
Step 4: UDP-alpha-D-galactose <=> UDP-glucose. UDP-glucose <=> UDP-alpha-D-galactose (R00291, EC 5.1.3.2). Catalysed by UDP-glucose 4-epimerase: BRETT_004065.

Further reactions:
D-Tagatose 6-phosphate <=> D-Tagatose 1,6-bisphosphate. D-Tagatose 6-phosphate + ATP <=> D-Tagatose 1,6-bisphosphate + ADP (R03236, EC 2.7.1.11). Catalysed by 6-phosphofructokinase 1: BRETT_002021, PFK2 (BRETT_003956).
D-Tagatose 6-phosphate <=> D-Tagatose 1,6-bisphosphate. CTP + D-Tagatose 6-phosphate <=> CDP + D-Tagatose 1,6-bisphosphate (R03237, EC 2.7.1.11). Catalysed by 6-phosphofructokinase 1: BRETT_002021, PFK2.
D-Tagatose 6-phosphate <=> D-Tagatose 1,6-bisphosphate. UTP + D-Tagatose 6-phosphate <=> UDP + D-Tagatose 1,6-bisphosphate (R03238, EC 2.7.1.11). Catalysed by 6-phosphofructokinase 1: BRETT_002021, PFK2.
D-Tagatose 6-phosphate <=> D-Tagatose 1,6-bisphosphate. ITP + D-Tagatose 6-phosphate <=> IDP + D-Tagatose 1,6-bisphosphate (R03239, EC 2.7.1.11). Catalysed by 6-phosphofructokinase 1: BRETT_002021, PFK2.
Lactose => alpha-D-Glucose + D-Galactose. Lactose + H2O <=> alpha-D-Glucose + D-Galactose (R01678, EC 3.2.1.23). Catalysed by beta-galactosidase: BRETT_005344.
alpha-D-Glucose <=> alpha-D-Glucose 6-phosphate. ATP + alpha-D-Glucose <=> ADP + alpha-D-Glucose 6-phosphate (R01786, EC 2.7.1.1). Catalysed by hexokinase: BRETT_003426, BRETT_003449, BRETT_004361, BRETT_004457.
Galactan => D-Galactose. Galactan + H2O <=> D-Galactose + Galactan (R01105, EC 3.2.1.23). Catalysed by beta-galactosidase: BRETT_005344.
UDP-alpha-D-galactose => alpha-D-Galactosyl-(1->3)-1D-myo-inositol. UDP-alpha-D-galactose + myo-Inositol <=> UDP + alpha-D-Galactosyl-(1->3)-1D-myo-inositol (R01192, EC 2.4.1.123). Catalysed by inositol 3-alpha-galactosyltransferase: BRETT_004748.
Sucrose => D-Glucose + D-Fructose. Sucrose + H2O <=> D-Fructose + D-Glucose (R00801, EC 3.2.1.10). Catalysed by oligo-1,6-glucosidase: IMA1_3 (BRETT_005340), IMA1_1 (BRETT_001609), IMA1_2 (BRETT_001906), IMA2 (BRETT_004062).
D-Glucose 1-phosphate <=> UDP-glucose. UTP + D-Glucose 1-phosphate <=> Diphosphate + UDP-glucose (R00289, EC 2.7.7.9). Catalysed by UTP--glucose-1-phosphate uridylyltransferase: UGP1_1 (BRETT_004368), UGP1_2 (BRETT_004369).
D-Glucose 1-phosphate <=> alpha-D-Glucose 6-phosphate (R00959, EC 5.4.2.2). Catalysed by phosphoglucomutase: BRETT_001283, PGM2 (BRETT_003117).

Name of this pathway: Galactose metabolism - Brettanomyces bruxellensis
KEGG pathway bbrx00052
Class: Metabolism > Carbohydrate metabolism

Modules complete in this genome:
Galactose degradation, Leloir pathway, galactose => alpha-D-glucose-1P (M00632)
UDP-Gal biosynthesis, Gal => UDP-Gal (M00554)
